Selenocompound metabolism - Williamsoniiplasma luminosum
KEGG pathway elj00450
Organism: Williamsoniiplasma luminosum (Prokaryotes > Bacteria > Mycoplasmatota > Williamsoniiplasma)
Genes are placed on KEGG's reference pathway by orthology. The organism may not use every step.
Class: Metabolism > Metabolism of other amino acids

Reactions:
  L-Selenocysteine => L-Alanine + Hydrogen selenide. L-Selenocysteine + Reduced acceptor <=> Hydrogen selenide + L-Alanine + Acceptor (R03599, EC 4.4.1.16). Catalysed by cysteine desulfurase / selenocysteine lyase: sufS (ELUMI_v1c03930).
  L-Selenocystathionine => Selenohomocysteine. L-Selenocystathionine + H2O <=> Selenohomocysteine + Ammonia + Pyruvate (R04941, EC 4.4.1.13). Catalysed by cysteine-S-conjugate beta-lyase: patB (ELUMI_v1c03840).
  L-Selenomethionine => Selenomethionyl-tRNA(Met). ATP + L-Selenomethionine + tRNA(Met) <=> AMP + Diphosphate + Selenomethionyl-tRNA(Met) (R04773, EC 6.1.1.10). Catalysed by methionyl-tRNA synthetase: metS (ELUMI_v1c01970).
  Selenite => Hydrogen selenide. Hydrogen selenide + 3 NADP+ + 3 H2O <=> Selenite + 3 NADPH + 5 H+ (R03596, EC 1.8.1.9). Catalysed by thioredoxin reductase (NADPH): trxB (ELUMI_v1c00680).
  Methylselenic acid => Methaneselenol. 2 NADPH + 2 H+ + Methylselenic acid <=> 2 NADP+ + 2 H2O + Methaneselenol (R09372, EC 1.8.1.9). Catalysed by thioredoxin reductase (NADPH): trxB.
